RNA biosynthesis > transcriptional regulation > GRF-GIF transcription factor complex
Zoysia japonica ssp. nagirizaki, MapMan bin assignment (PLAZA 5.0)

Identifier: 15.5.50
Parent bin: RNA biosynthesis > transcriptional regulation
Child terms with annotated genes: RNA biosynthesis > transcriptional regulation > GRF-GIF transcription factor complex > component GRF (19); RNA biosynthesis > transcriptional regulation > GRF-GIF transcription factor complex > cofactor component GIF (4)

RNA biosynthesis > transcriptional regulation > GRF-GIF transcription factor complex > component GRF (19):
Zjn_sc00001.1.g10640.1.sm.mkhc, Zjn_sc00007.1.g03110.1.am.mk, Zjn_sc00007.1.g07800.1.sm.mk, Zjn_sc00007.1.g09120.1.sm.mk, Zjn_sc00007.1.g09130.1.sm.mk, Zjn_sc00013.1.g03210.1.sm.mkhc, Zjn_sc00014.1.g02960.1.sm.mkhc, Zjn_sc00022.1.g04180.1.am.mk, Zjn_sc00023.1.g02210.1.am.mk, Zjn_sc00049.1.g03190.1.am.mk, Zjn_sc00060.1.g02430.1.sm.mkhc, Zjn_sc00066.1.g02950.1.sm.mkhc, Zjn_sc00067.1.g01660.1.sm.mkhc, Zjn_sc00087.1.g00420.1.sm.mk, Zjn_sc00141.1.g00650.1.sm.mkhc, Zjn_sc01557.1.g00010.1.am.mk, Zjn_sc01683.1.g00010.1.am.mkhc, Zjn_sc02454.1.g00010.1.am.mkhc, Zjn_sc04451.1.g00010.1.am.mk

RNA biosynthesis > transcriptional regulation > GRF-GIF transcription factor complex > cofactor component GIF (4):
Zjn_sc00002.1.g00390.1.sm.mkhc, Zjn_sc00013.1.g06560.1.sm.mkhc, Zjn_sc00038.1.g00080.1.am.mk, Zjn_sc00055.1.g01310.1.sm.mk
